MapMan bin: Amino acid metabolism > biosynthesis > pyruvate family > pyruvate-derived amino acids > leucine
Species: Daucus carota
Database: MapMan bin assignment (PLAZA 5.0)
Identifier: 4.1.3.2.5
Parent bin: Amino acid metabolism > biosynthesis > pyruvate family > pyruvate-derived amino acids
Child terms with annotated genes: Amino acid metabolism > biosynthesis > pyruvate family > pyruvate-derived amino acids > leucine > 2-isopropylmalate synthase (1); Amino acid metabolism > biosynthesis > pyruvate family > pyruvate-derived amino acids > leucine > isopropylmalate isomerase heterodimer (4); Amino acid metabolism > biosynthesis > pyruvate family > pyruvate-derived amino acids > leucine > 3-isopropylmalate dehydrogenase (1)

Amino acid metabolism > biosynthesis > pyruvate family > pyruvate-derived amino acids > leucine > 2-isopropylmalate synthase (1):
DCAR_023912

Amino acid metabolism > biosynthesis > pyruvate family > pyruvate-derived amino acids > leucine > isopropylmalate isomerase heterodimer (4):
DCAR_008502 DCAR_002274 DCAR_024295 DCAR_027353

Amino acid metabolism > biosynthesis > pyruvate family > pyruvate-derived amino acids > leucine > 3-isopropylmalate dehydrogenase (1):
- DCAR_021360
